L-tryptophan degradation via kynurenine pathway in Dissoconium aciculare CBS 342.82

Class: Amino-acid degradation. Proteins placed by automatic annotation (unreviewed entries).

Sub-pathway: L-kynurenine from L-tryptophan
Step 2 of 2: arylformamidase (EC 3.5.1.9). Genes: K489DRAFT_389870 (A0A6J3LZX5)
  N-formyl-L-kynurenine + H2O = L-kynurenine + formate + H(+) [RHEA:13009]
